DTTP biosynthesis in Rhodovulum bhavnagarense

Class: Pyrimidine metabolism. Proteins placed by automatic annotation (unreviewed entries).

Member: thymidylate synthase (FAD) (EC 2.1.1.148). Genes: thyX (EV663_10247, A0A4R2RHE7)
  dUMP + (6R)-5,10-methylene-5,6,7,8-tetrahydrofolate + NADPH + H(+) = dTMP + (6S)-5,6,7,8-tetrahydrofolate + NADP(+) [RHEA:29043]
